Organism: Alteribacillus persepolensis. Proteins placed by automatic annotation (unreviewed entries).

Sub-pathway: D-glyceraldehyde 3-phosphate and glycerone phosphate from D-tagatose 6-phosphate
Step 1 of 2: tagatose-6-phosphate kinase (EC 2.7.1.144). Genes: SAMN05192534_108142 (A0A1G8E4P7)
  D-tagatofuranose 6-phosphate + ATP = D-tagatofuranose 1,6-bisphosphate + ADP + H(+) [RHEA:12420]

Pathway: D-tagatose 6-phosphate degradation (carbohydrate metabolism) in Alteribacillus persepolensis.
